Purine nucleoside salvage in Echinicola soli

Class: Purine metabolism. Proteins placed by automatic annotation (unreviewed entries).

Other members. Genes: FKX85_01485 (A0A514CD90)
